Pyridoxal 5'-phosphate salvage in Paraburkholderia phytofirmans OLGA172

Class: Cofactor metabolism. Proteins placed by automatic annotation (unreviewed entries).

Sub-pathway: pyridoxal 5'-phosphate from pyridoxal
Step 1 of 1: pyridoxal kinase (EC 2.7.1.35). Genes: pdxY (AYM40_06335, A0A160FIF4)
  pyridoxal + ATP = pyridoxal 5'-phosphate + ADP + H(+) [RHEA:10224]

Sub-pathway: pyridoxal 5'-phosphate from pyridoxine 5'-phosphate
Step 1 of 1: pyridoxal 5'-phosphate synthase (EC 1.4.3.5). Genes: pdxH (AYM40_16770, A0A160FND3)
  pyridoxine 5'-phosphate + O2 = pyridoxal 5'-phosphate + H2O2 [RHEA:15149]
  pyridoxamine 5'-phosphate + O2 + H2O = pyridoxal 5'-phosphate + H2O2 + NH4(+) [RHEA:15817]
